One subsystem of AGORA2 Helicobacter bilis WiWa, a genome-scale metabolic model of Helicobacter bilis WiWa, version 2.01: 3 reactions and 3 genes.
Reactions are grouped by the subsystem they have in other AGORA2 strains.

1. 6, 7-Dihydropteridine Reductase, EC 1.5.1.34
   6,7-dihydrobiopterin + H+ + NADH -> NAD+ + 5,6,7,8-tetrahydrobiopterin  (cytoplasm)
   Genes: C826_RS09140 or C826_RS10200

2. GTP Cyclohydrolase I, EC 3.5.4.16
   GTP + H2O -> 7,8-dihydroneopterin 3-triphosphate(4-) + Formate + H+  (cytoplasm)
   Genes: 1235804.3.1940_1.peg

3. NADPH:6, 7-Dihydropteridine Oxidoreductase Ec:1.5.1.34
   6,7-dihydrobiopterin + H+ + NADPH -> NADP+ + 5,6,7,8-tetrahydrobiopterin  (cytoplasm)
   Genes: C826_RS09140 or C826_RS10200

Genes: C826_RS09140, C826_RS10200, 1235804.3.1940_1.peg

Subsystem: Tetrahydrobiopterin metabolism